CMP-3-deoxy-D-manno-octulosonate biosynthesis in Serpentinimonas raichei

Class: Nucleotide-sugar biosynthesis. Proteins placed by automatic annotation (unreviewed entries).

Sub-pathway: CMP-3-deoxy-D-manno-octulosonate from 3-deoxy-D-manno-octulosonate and CTP
Step 1 of 1: 3-deoxy-manno-octulosonate cytidylyltransferase (EC 2.7.7.38). Genes: kdsB (SRAA_0954, A0A060NMS0)
  3-deoxy-alpha-D-manno-oct-2-ulosonate + CTP = CMP-3-deoxy-beta-D-manno-octulosonate + diphosphate [RHEA:23448]
